# Naphthalene degradation - Xanthomonas rydalmerensis
KEGG pathway xry00626
Organism: Xanthomonas rydalmerensis (Prokaryotes > Bacteria > other Gammaproteobacteria > Xanthomonas)
Genes are placed on KEGG's reference pathway by orthology. The organism may not use every step.
Only part of this genome's gene assignments is listed here.
Class: Metabolism > Xenobiotics biodegradation and metabolism

Reactions:
Salicylate => Catechol. Salicylate + Oxygen + NADH + H+ <=> Catechol + CO2 + NAD+ + H2O (R00818, EC 1.14.13.1). Catalysed by salicylate hydroxylase: salA (QN244_18650).
3-Methylsalicylate => 2,3-Dihydroxytoluene. 3-Methylsalicylate + Oxygen + NADH + H+ <=> 2,3-Dihydroxytoluene + NAD+ + CO2 + H2O (R06915, EC 1.14.13.1). Catalysed by salicylate hydroxylase: salA.
1-Hydroxymethylnaphthalene => 1-Naphthaldehyde. 1-Hydroxymethylnaphthalene + NAD+ <=> 1-Naphthaldehyde + NADH + H+ (R06917, EC 1.1.1.1). Catalysed by S-(hydroxymethyl)glutathione dehydrogenase / alcohol dehydrogenase: QN244_04375; alcohol dehydrogenase, propanol-preferring: adhP (QN244_00130).
(2-Naphthyl)methanol => 2-Naphthaldehyde. (2-Naphthyl)methanol + NAD+ <=> 2-Naphthaldehyde + NADH + H+ (R06927, EC 1.1.1.1). Catalysed by S-(hydroxymethyl)glutathione dehydrogenase / alcohol dehydrogenase: QN244_04375; alcohol dehydrogenase, propanol-preferring: adhP.
4-Hydroxymethylsalicylate => 4-Hydroxymethylcatechol. 4-Hydroxymethylsalicylate + Oxygen + NADH + H+ <=> 4-Hydroxymethylcatechol + NAD+ + H2O + CO2 (R06936, EC 1.14.13.1). Catalysed by salicylate hydroxylase: salA.
4-Methylsalicylate => 4-Methylcatechol. 4-Methylsalicylate + Oxygen + NADH + H+ <=> 4-Methylcatechol + NAD+ + H2O + CO2 (R06939, EC 1.14.13.1). Catalysed by salicylate hydroxylase: salA.
